A KEGG organism pathway
Organism: Trypanosoma brucei brucei (Eukaryotes > Protists > Euglenozoa > Kinetoplasts)
Derived from the reference map by orthology, which does not show that the pathway is active here.

[Genes]
  Tb10.70.6035: hypothetical protein, conserved [K03868; EC 2.3.2.32]
  Tb09.211.3040: DNA-repair protein, putative [K10838]
  Tb927.6.4650: UV excision repair RAD23 protein, putative [K10839]
  Tb927.7.4080: DNA excision repair protein, putative [K10841]
  Tb927.8.7400: RNA polymerase IIA largest subunit [K03006; EC 2.7.7.6]
  Tb927.4.5020: RNA polymerase IIA largest subunit [K03006; EC 2.7.7.6]
  Tb927.4.3810: DNA-directed RNA polymerase II subunit 2, putative [K03010; EC 2.7.7.6]
  Tb927.3.5500: DNA-directed RNA polymerase II subunit 3, putative [K03011]
  Tb10.389.0110: DNA-directed RNA polymerases II subunit, putative [K03013]
  Tb927.4.3490: DNA-directed RNA polymerase subunit, putative [K03014]
  Tb927.4.3510: DNA-directed RNA polymerase subunit, putative [K03014]
  Tb11.01.6090: RNA polymerase-like protein [K03015]
  Tb11.02.5790: RNA polymerase B subunit RPB8, putative [K03016]
  Tb11.02.5180: DNA-direcetd RNA polymerase II subunit 9 [K03017]
  Tb927.3.1250: DNA-directed RNA polymerase subunit, putative [K03007]
  Tb11.57.0004: DNA-directed RNA polymerase II, putative [K03008]
  Tb927.3.5100: DNA repair helicase and transcription factor protein, putative [K10843; EC 5.6.2.4]
  Tb11.01.7950: DNA repair helicase and transcription factor protein, putative [K10843; EC 5.6.2.4]
  Tb927.8.5980: TFIIH basal transcription factor complex helicase subunit, putative [K10844; EC 5.6.2.3]
  Tb927.8.6540: DNA repair and transcription factor protein, putative [K03142]
  Tb10.70.1900: hypothetical protein, conserved [K03144]
  Tb09.211.2870: DNA repair protein RAD2, putative [K10846]
  Tb11.01.0870: replication factor A 51kDa subunit [K07466]
  Tb927.5.1700: replication Factor A 28 kDa subunit, putative [K10739]
  Tb927.5.3670: DNA repair protein, putative [K10848; EC 3.1.-.-]
  Tb927.7.2060: DNA repair protein, putative [K10849]
  Tb927.2.1800: DNA polymerase delta catalytic subunit, putative [K02327; EC 2.7.7.7]
  Tb927.3.1130: DNA polymerase delta subunit 2, putative [K02328]
  Tb09.211.1820: DNA polymerase epsilon catalytic subunit, putative [K02324; EC 2.7.7.7]
  Tb09.244.2820: DNA polymerase epsilon subunit B, putative [K02325; EC 2.7.7.7]
  Tb09.160.3710: proliferative cell nuclear antigen [K04802]
  Tb11.02.3360: replication factor C subunit 1 [K10754]
  Tb927.6.3890: replication factor C, subunit 2, putative [K10755]
  Tb11.01.1310: replication factor C subunit 4 [K10755]
  Tb09.211.3310: replication factor C subunit 3 [K10756]
  Tb10.6k15.2550: replication factor C subunit 5 [K10756]
  Tb927.6.4780: DNA ligase I, putative [K10747; EC 6.5.1.1, 6.5.1.6, 6.5.1.7]

The pathway described above: Nucleotide excision repair - Trypanosoma brucei brucei
KEGG pathway tbr03420
Class: Genetic Information Processing > Replication and repair
